Organism: Mus musculus (translated from human by orthology)
Evidence: text mining, prediction, high-throughput screens or automatic expansion of pathway diagrams; not curated as such by hand

Text-mined or predicted regulation:
- Transcription factors without a cited paper, each regulates transcription of [this gene product]: Batf, Bcl11a, Bcl3, Bclaf1, Ccnt2, Chd2, E2f1, E2f6, Ebf1, Hdac2, Hey1, Hmgn3, Irf4, Max, Mef2a, Mef2c, Myc, Nanog, Nfe2, Nfkb1, Nrf1, Pax5, Rad21, Rxra, Sin3a, Smc3, Sp1, Spi1, Srf, Taf7, Tal1, Tbp, Tcf12, Usf1, Usf2, Wrnip1, Yy1 [ENCODE-distal]; Ctcf, E2f4 [ENCODE-distal, PAZAR, DoRothEA confidence D]; Egr1 [ENCODE-distal, PAZAR, ReMap, DoRothEA confidence B]; Ep300, Jund, Zeb1 [ENCODE-distal, ENCODE-proximal]; Foxa1 [ARACNe-GTEx, ENCODE-proximal, PAZAR, DoRothEA confidence D]; Hnf4a [ARACNe-GTEx, PAZAR, DoRothEA confidence D]; Klf13, Smad5, Srebf1, Srebf2, Zhx1, Zhx2, Znf740 [ReMap, DoRothEA confidence D]; Klf5 [ARACNe-GTEx, ReMap, DoRothEA confidence C]; Mitf, Stat1, Tfap2c [PAZAR, DoRothEA confidence D]; Tp53 [RegNetwork, TRED, DoRothEA confidence D]

Target: Lsr
Identifier: Q99KG5
Protein name: Lipolysis-stimulated lipoprotein receptor